# Solute transport > carrier-mediated transport > BART superfamily > BASS family > 2-keto acid transporter (BAT)

Organism: Medicago truncatula
Source: MapMan bin assignment (PLAZA 5.0)

Genes assigned to this bin (6):
- Medtr2g073070
- Medtr2g073190
- Medtr4g113090
- Medtr5g011440
- Medtr5g011450
- Medtr7g053090

Identifier: 24.2.5.1.1
Parent bin: Solute transport > carrier-mediated transport > BART superfamily > BASS family
